# Oxidative phosphorylation - Halomonas profundus
KEGG pathway hpro00190
Organism: Halomonas profundus (Prokaryotes > Bacteria > other Gammaproteobacteria > Halomonas)
Genes are placed on KEGG's reference pathway by orthology. The organism may not use every step.
Class: Metabolism > Energy metabolism

## Reactions
  Succinate + Quinone => Fumarate + Hydroquinone. Quinone + Succinate <=> Hydroquinone + Fumarate (R02164, EC 1.3.5.1). Catalysed by succinate dehydrogenase flavoprotein subunit: sdhA (LMS44_06370); succinate dehydrogenase iron-sulfur subunit: LMS44_06375; succinate dehydrogenase cytochrome b subunit: sdhC (LMS44_06360); succinate dehydrogenase membrane anchor subunit: sdhD (LMS44_06365); succinate dehydrogenase flavoprotein subunit: frdA (LMS44_19975); succinate dehydrogenase iron-sulfur subunit: LMS44_19970; succinate dehydrogenase subunit C: LMS44_19965; succinate dehydrogenase subunit D: LMS44_19960.

## Other genes on the map
  ccoN (LMS44_17490): cytochrome-c oxidase, cbb3-type subunit I [K00404; EC 7.1.1.9]
  ccoO (LMS44_17495): cytochrome c oxidase cbb3-type subunit II [K00405]
  ccoP (LMS44_17505): cytochrome c oxidase cbb3-type subunit III [K00406]
  LMS44_17500: cbb3-type cytochrome c oxidase subunit 3 [K00407]
  petA (LMS44_08710): ubiquinol-cytochrome c reductase iron-sulfur subunit [K00411; EC 7.1.1.8]
  cydX (LMS44_18075): cytochrome bd-I oxidase subunit CydX [K00424; EC 7.1.1.7]
  LMS44_12270: cytochrome ubiquinol oxidase subunit I [K00425; EC 7.1.1.7]
  LMS44_18085: cytochrome ubiquinol oxidase subunit I [K00425; EC 7.1.1.7]
  cydB (LMS44_12265): cytochrome d ubiquinol oxidase subunit II [K00426; EC 7.1.1.7]
  cydB (LMS44_18080): cytochrome d ubiquinol oxidase subunit II [K00426; EC 7.1.1.7]
  ppk1 (LMS44_17830): polyphosphate kinase 1 [K00937; EC 2.7.4.1]
  ppa (LMS44_10130): inorganic diphosphatase [K01507; EC 3.6.1.1]
  atpB (LMS44_23785): F-type H+-transporting ATPase subunit a [K02108]
  LMS44_23775: F0F1 ATP synthase subunit B [K02109]
  atpE (LMS44_23780): F-type H+-transporting ATPase subunit c [K02110]
  atpA (LMS44_23765): F0F1 ATP synthase subunit alpha [K02111; EC 7.1.2.2, 7.2.2.1]
  atpD (LMS44_23755): F0F1 ATP synthase subunit beta [K02112; EC 7.1.2.2, 7.2.2.1]
  LMS44_23750: F0F1 ATP synthase subunit epsilon [K02114]
  atpG (LMS44_23760): F-type H+-transporting ATPase subunit gamma [K02115]
  cyoE (LMS44_05540): heme o synthase [K02257; EC 2.5.1.141]
  cyoE (LMS44_12140): heme o synthase [K02257; EC 2.5.1.141]
  LMS44_12145: COX15/CtaA family protein [K02259; EC 1.17.99.9]
  ctaD (LMS44_12175): cytochrome c oxidase subunit I [K02274; EC 7.1.1.9]
  coxB (LMS44_12180): cytochrome c oxidase subunit II [K02275; EC 7.1.1.9]
  coxB (LMS44_13825): cytochrome c oxidase subunit II [K02275; EC 7.1.1.9]
  LMS44_12165: cytochrome c oxidase subunit 3 [K02276; EC 7.1.1.9]
  cyoA (LMS44_05520): ubiquinol oxidase subunit II [K02297; EC 7.1.1.3]
  cyoB (LMS44_05525): cytochrome o ubiquinol oxidase subunit I [K02298; EC 7.1.1.3]
  cyoC (LMS44_05530): cytochrome o ubiquinol oxidase subunit III [K02299]
  cyoD (LMS44_05535): cytochrome o ubiquinol oxidase subunit IV [K02300]
  LMS44_14535: NAD(P)/FAD-dependent oxidoreductase [K03885; EC 1.6.5.9]
  ctaD (LMS44_13820): cytochrome c oxidase subunit I [K15408; EC 7.1.1.9]

## Modules complete in this genome
  Fumarate reductase, prokaryotes (M00150)
  Cytochrome c oxidase, cbb3-type (M00156)
  Cytochrome bd ubiquinol oxidase (M00153)
  Succinate dehydrogenase, prokaryotes (M00149)
  Cytochrome bc1 complex respiratory unit (M00151)
  Cytochrome c oxidase, prokaryotes (M00155)
  Cytochrome o ubiquinol oxidase (M00417)
  F-type ATPase, prokaryotes and chloroplasts (M00157)
